L-lysine degradation via saccharopine pathway in Pararobbsia alpina

Class: Amino-acid degradation. Proteins placed by automatic annotation (unreviewed entries).

Sub-pathway: glutaryl-CoA from L-lysine
Step 6 of 6: dihydrolipoyllysine-residue succinyltransferase (EC 2.3.1.61). Genes: sucB (LMG28138_01897, A0A6S7BAY9)
  N(6)-[(R)-dihydrolipoyl]-L-lysyl-[protein] + succinyl-CoA = N(6)-[(R)-S(8)-succinyldihydrolipoyl]-L-lysyl-[protein] + CoA [RHEA:15213]
